Type V secretion system in Aquisalimonas 2447

Genome GCF_012044895.1 (Gammaproteobacteria); 1 of 4 orthologous groups present.

- TamB, Autotransporter translocation and assembly protein TamB (COG2911): KU884_RS11190 (WP_167782720.1, 1288 aa)
Not found in this genome: FhaC (COG2831), Hia (COG5295), EstA (COG5571)
